Organism: Naganishia liquefaciens. Proteins placed by automatic annotation (unreviewed entries).

Other members. Genes: NliqN6_5195 (A0A8H3YGY5)

Pathway: selenocysteinyl-tRNA(Sec) biosynthesis (aminoacyl-trna biosynthesis) in Naganishia liquefaciens.
